Organism: Desulfomarina profundi KT2, genome GCF_019703855.1 (Thermodesulfobacteriota); 6 of 6 orthologous groups of one pathway present.

- GdhA, Glutamate dehydrogenase (COG0334; EC 1.4.1.2;EC 1.4.1.4): LO777_RS11210 (WP_228853992.1, 449 aa)
- GlnA, Glutamine synthetase (COG0174; EC 6.3.1.2): LO777_RS00780 (WP_268907487.1, 442 aa), LO777_RS19640 (WP_228855510.1, 456 aa)
- GltB1, Glutamate synthase domain 1 (COG0067; EC 1.4.1.13): LO777_RS09625 (WP_228857264.1, 379 aa), LO777_RS13850 (WP_228854475.1, 877 aa)
- GltB2, Glutamate synthase domain 2 (COG0069; EC 1.4.1.13): LO777_RS09630 (WP_228857265.1, 546 aa), LO777_RS13660 (WP_228854442.1, 442 aa), LO777_RS13840 (WP_228857387.1, 507 aa), LO777_RS13845 (WP_228854474.1, 83 aa), LO777_RS13850 (WP_228854475.1, 877 aa)
- GltB3, Glutamate synthase domain 3 (COG0070; EC 1.4.1.13): LO777_RS09635 (WP_228857266.1, 779 aa), LO777_RS13840 (WP_228857387.1, 507 aa)
- GltD, NADPH-dependent glutamate synthase small chain (COG0493; EC 1.4.1.13): LO777_RS02015 (WP_228855912.1, 491 aa), LO777_RS09635 (WP_228857266.1, 779 aa), LO777_RS13835 (WP_228854473.1, 472 aa), LO777_RS14505 (WP_228854594.1, 276 aa), LO777_RS14510 (WP_228854595.1, 341 aa)

Pathway or system: Glutamine biosynthesis.
